UDP-alpha-D-xylose biosynthesis in Paracoccus yeei

Class: Nucleotide-sugar biosynthesis. Proteins placed by automatic annotation (unreviewed entries).

Other members. Genes: A6J80_20420 (A0A1V0GXY6)
